Organism: Spirosoma taeanense. Proteins placed by automatic annotation (unreviewed entries).

Member: 3-hydroxyacyl-CoA dehydrogenase (EC 1.1.1.35). Genes: HNV11_01060 (A0A6M5Y2P0), HNV11_01970 (A0A6M5Y4V1)
  a (3S)-3-hydroxyacyl-CoA + NAD(+) = a 3-oxoacyl-CoA + NADH + H(+) [RHEA:22432]
Other members. Genes: HNV11_09540 (A0A6M5Y544)

Pathway: fatty acid beta-oxidation (lipid metabolism) in Spirosoma taeanense.
